Threonine and Lysine Metabolism in Brevibacillus panacihumi W25
Subsystem of EMBL GEMs Brevibacillus panacihumi W25, a genome-scale metabolic model of Brevibacillus panacihumi W25. It holds 14 reactions and 24 genes.
The model file names no subsystems; reactions are grouped by the subsystem or pathway that their identifiers have in BiGG, VMH, KEGG or MetaCyc, so a group may be only a fragment of its pathway.

1. Aspartate kinase (ASPK), EC 2.7.2.4
   L-Aspartate + ATP ⇌ 4-Phospho-L-aspartate + ADP  (cytosol)
   Genes: WP_023555104.1 or WP_023557098.1 or WP_023558099.1 or WP_023558308.1

2. Aspartate-semialdehyde dehydrogenase (ASAD), EC 1.2.1.11
   L-Aspartate 4-semialdehyde + NADP+ + Phosphate ⇌ 4-Phospho-L-aspartate + H+ + NADPH  (cytosol)
   Genes: WP_023557099.1

3. L-allo-threonine dehydrogenase (ATHRDHr), EC 1.1.1.381
   L-Allo-threonine + NADP+ ⇌ L-2-Amino-3-oxobutanoate + H+ + NADPH  (cytosol)
   Genes: WP_023557708.1 or WP_023558475.1

4. Homoserine dehydrogenase (NADPH) (HSDy), EC 1.1.1.3
   L-Homoserine + NADP+ ⇌ L-Aspartate 4-semialdehyde + H+ + NADPH  (cytosol)
   Genes: WP_023554962.1

5. Dihydrodipicolinate synthase (DHDPS)
   L-Aspartate 4-semialdehyde + Pyruvate → 2,3-Dihydrodipicolinate + H+ + 2 H2O  (cytosol)
   Genes: WP_023557097.1

6. Dihydrodipicolinate reductase (NADPH) (DHDPRy), EC 1.3.1.26
   2,3-Dihydrodipicolinate + H+ + NADPH → NADP+ + 2,3,4,5-Tetrahydrodipicolinate  (cytosol)
   Genes: WP_023554396.1

7. Tetrahydrodipicolinate succinylase (THDPS), EC 2.3.1.117
   H2O + Succinyl-CoA + 2,3,4,5-Tetrahydrodipicolinate → CoA + N-Succinyl-2-L-amino-6-oxoheptanedioate  (cytosol)
   Genes: WP_023555364.1

8. Succinyldiaminopimelate transaminase (SDPTA), EC 2.6.1.17
   2-Oxoglutarate + N-Succinyl-LL-2,6-diaminoheptanedioate ⇌ L-Glutamate + N-Succinyl-2-L-amino-6-oxoheptanedioate  (cytosol)
   Genes: WP_023558351.1

9. Homoserine kinase (HSK), EC 2.7.1.39
   ATP + L-Homoserine → ADP + H+ + O-Phospho-L-homoserine  (cytosol)
   Genes: WP_023554960.1

10. Threonine synthase (THRS), EC 4.2.3.1
   H2O + O-Phospho-L-homoserine → Phosphate + L-Threonine  (cytosol)
   Genes: WP_023554961.1

11. Succinyl-diaminopimelate desuccinylase (SDPDS), EC 3.5.1.18
   H2O + N-Succinyl-LL-2,6-diaminoheptanedioate → LL-2,6-Diaminoheptanedioate + Succinate  (cytosol)
   Genes: WP_023554745.1 or WP_023557286.1 or WP_023557303.1 or WP_023557920.1 or WP_023558181.1

12. Diaminopimelate epimerase (DAPE), EC 5.1.1.7
   LL-2,6-Diaminoheptanedioate ⇌ Meso-2,6-Diaminoheptanedioate  (cytosol)
   Genes: WP_023557703.1 or WP_031305919.1

13. Diaminopimelate decarboxylase (DAPDC), EC 4.1.1.20
   Meso-2,6-Diaminoheptanedioate + H+ → CO2 + L-Lysine  (cytosol)
   Genes: WP_023554489.1 or WP_023558671.1

14. Lysine decarboxylase (LYSDC), EC 4.1.1.18
   H+ + L-Lysine → 1,5-Diaminopentane + CO2  (cytosol)
   Genes: WP_031306187.1

Genes: WP_023557099.1, WP_023555104.1, WP_023557098.1, WP_023558099.1, WP_023558308.1, WP_023557708.1, WP_023558475.1, WP_023554489.1, WP_023558671.1, WP_023557703.1, WP_031305919.1, WP_023554396.1, WP_023557097.1, WP_023554962.1, WP_023554960.1, WP_031306187.1, WP_023554745.1, WP_023557286.1, WP_023557303.1, WP_023557920.1, WP_023558181.1, WP_023558351.1, WP_023555364.1, WP_023554961.1